Phospholipid biosynthesis in Achromobacter xylosoxidans A8

Genome GCF_000165835.1 (Betaproteobacteria); 7 of 8 orthologous groups present.

- PlsC, 1-acyl-sn-glycerol-3-phosphate acyltransferase (COG0204; EC 2.3.1.51): AXYL_RS03030 (WP_013391361.1, 246 aa), AXYL_RS04380 (WP_013391615.1, 242 aa), AXYL_RS11725 (WP_148260601.1, 279 aa), AXYL_RS27720 (WP_237709944.1, 390 aa)
- CdsA, CDP-diglyceride synthetase (COG0575; EC 2.7.7.41): AXYL_RS13950 (WP_013393443.1, 285 aa)
- Cls, Phosphatidylserine/phosphatidylglycerophosphate/cardiolipin synthase (COG1502; EC 2.7.8.8): AXYL_RS03985 (WP_013391538.1, 1181 aa), AXYL_RS09665 (WP_013392610.1, 494 aa), AXYL_RS16060 (WP_013393868.1, 398 aa), AXYL_RS23040 (WP_041655921.1, 485 aa), AXYL_RS26300 (WP_013395916.1, 514 aa), AXYL_RS28255 (WP_013396304.1, 794 aa), AXYL_RS31265 (WP_013396895.1, 403 aa)
- Psd, Phosphatidylserine decarboxylase (COG0688; EC 4.1.1.65): AXYL_RS16320 (WP_013393922.1, 287 aa), AXYL_RS28585 (WP_013396372.1, 282 aa)
- PgsA, Phosphatidylglycerophosphate synthase (COG0558; EC 2.7.8.5): AXYL_RS21675 (WP_013395003.1, 190 aa)
- PgpA, Phosphatidylglycerophosphatase A (COG1267; EC 3.1.3.27): AXYL_RS27520 (WP_041656413.1, 168 aa)
- PgpB, Membrane-associated phospholipid phosphatase (COG0671; EC 3.1.3.27): AXYL_RS25955 (WP_013395846.1, 201 aa), AXYL_RS32790 (WP_013397109.1, 204 aa)
Not found in this genome: PlsB (COG2937)
